Thiamine metabolism in Volvox carteri f. nagariensis
Subsystem of Path2Models BMID000000140930, a genome-scale metabolic model of Volvox carteri f. nagariensis. It holds 5 reactions and 6 genes.
The model assigns no subsystems; reactions are grouped by the KEGG pathway of their KEGG reaction, so a group may be only a fragment of its pathway. Arrows are two-way because the pipeline did not curate directions.

reaction | equation | compartment | EC | gene rule | PMID
MNXR48815_i: L-cysteine:[ThiI] sulfurtransferase | L-cysteine zwitterion + [Enzyme]-cysteine ⇌ L-alanine zwitterion + [Enzyme]-S-sulfanylcysteine | intracellular | 2.8.1.7 | VOLCADRAFT_109150 or VOLCADRAFT_63817 or VOLCADRAFT_95927 | -
MNXR15334_i: R03472 | 4-amino-5-hydroxymethyl-2-methylpyrimidine ⇌ 5-amino-1-(5-phosphonato-D-ribosyl)imidazol-3-ium | intracellular | - | VOLCADRAFT_105807 | -
MNXR1819_i: 1-Deoxy-D-xylulose-5-phosphate pyruvate-lyase (carboxylating) | H(+) + pyruvate + D-glyceraldehyde 3-phosphate ⇌ CO(2) + 1-deoxy-D-xylulose 5-phosphate(2-) | intracellular | 2.2.1.7 | VOLCADRAFT_107482 | -
MNXR55934_i: Thiamin diphosphate phosphohydrolase | H2O + Thiamine diphosphate ⇌ H(+) + thiamine(1+) monophosphate(2-) + phosphate | intracellular | 3.6.1.15 | VOLCADRAFT_80686 | -
MNXR55959_i: ATP:thiamin-phosphate phosphotransferase | ATP + thiamine(1+) monophosphate(2-) ⇌ ADP + Thiamine diphosphate | intracellular | 2.7.4.16 | VOLCADRAFT_80686 | -

Genes: VOLCADRAFT_80686, VOLCADRAFT_109150, VOLCADRAFT_63817, VOLCADRAFT_95927, VOLCADRAFT_105807, VOLCADRAFT_107482